Fluorobenzoate degradation - Bosea vaviloviae
KEGG pathway bvv00364
Organism: Bosea vaviloviae (Prokaryotes > Bacteria > Alphaproteobacteria > Allobosea)
The steps and any description are KEGG's general ones. This genome's genes are matched to them by orthology.
Class: Metabolism > Xenobiotics biodegradation and metabolism

[Reactions]
- 2-Bromomaleylacetate => 2-Maleylacetate. 2-Bromomaleylacetate + NADH + H+ <=> 2-Maleylacetate + NAD+ + Bromide (R07781, EC 1.3.1.32). Catalysed by maleylacetate reductase: BHK69_29705.
- Bromoxynil => 3,5-Dibromo-4-hydroxybenzamide. Bromoxynil + H2O <=> 3,5-Dibromo-4-hydroxybenzamide (R07780, EC 4.2.1.84). Catalysed by nitrile hydratase subunit alpha: BHK69_01490; nitrile hydratase subunit beta: BHK69_01495.
- 3-Fluorocatechol => 2-Fluoro-cis,cis-muconate. 3-Fluorocatechol + Oxygen <=> 2-Fluoro-cis,cis-muconate (R08114, EC 1.13.11.1). Catalysed by catechol 1,2-dioxygenase: BHK69_29785, BHK69_05675.
- 5-Fluoromuconolactone => 2-Maleylacetate. 5-Fluoromuconolactone + H2O <=> 2-Maleylacetate + Hydrofluoric acid (R08120, EC 3.1.1.45). Catalysed by carboxymethylenebutenolidase: BHK69_17380, BHK69_22080.
- 4-Fluorocatechol => 3-Fluoro-cis,cis-muconate. 4-Fluorocatechol + Oxygen <=> 3-Fluoro-cis,cis-muconate (R08115, EC 1.13.11.1). Catalysed by catechol 1,2-dioxygenase: BHK69_29785, BHK69_05675.
- 3-Fluoro-cis,cis-muconate <=> 4-Fluoromuconolactone (R08116, EC 5.5.1.1). Catalysed by muconate cycloisomerase: BHK69_07085.
- 4-Fluoromuconolactone => 2-Maleylacetate. 4-Fluoromuconolactone + H2O <=> 2-Maleylacetate + Hydrofluoric acid (R08121, EC 3.1.1.45). Catalysed by carboxymethylenebutenolidase: BHK69_17380, BHK69_22080.
